A KEGG organism pathway
Organism: Collimonas fungivorans (Prokaryotes > Bacteria > Betaproteobacteria > Collimonas)
Derived from the reference map by orthology, which does not show that the pathway is active here.

[Reaction sequence 1]
1) D-Glucose 1-phosphate => dTDP-glucose. dTTP + D-Glucose 1-phosphate <=> Diphosphate + dTDP-glucose (R02328, EC 2.7.7.24). Catalysed by glucose-1-phosphate thymidylyltransferase: rmlA (CFU_0807).
2) dTDP-glucose => dTDP-4-oxo-6-deoxy-D-glucose. dTDP-glucose <=> dTDP-4-oxo-6-deoxy-D-glucose + H2O (R06513, EC 4.2.1.46). Catalysed by dTDP-glucose 4,6-dehydratase: rfbB (CFU_0806).
3) dTDP-4-oxo-6-deoxy-D-glucose <=> dTDP-4-dehydro-beta-L-rhamnose (R06514, EC 5.1.3.13). Catalysed by dTDP-4-dehydrorhamnose 3,5-epimerase: rmlC (CFU_0808).
4) dTDP-4-dehydro-beta-L-rhamnose => dTDP-L-rhamnose. dTDP-L-rhamnose + NADP+ <=> dTDP-4-dehydro-beta-L-rhamnose + NADPH + H+ (R02777, EC 1.1.1.133). Catalysed by dTDP-4-dehydrorhamnose reductase: rfbD (CFU_0809).

[Reaction sequence 2]
1) D-Fructose 6-phosphate => D-Mannose 6-phosphate. D-Mannose 6-phosphate <=> D-Fructose 6-phosphate (R00772, EC 5.3.1.8). Catalysed by mannose-1-phosphate guanylyltransferase / mannose-6-phosphate isomerase: xanB (CFU_2725), wbpW (CFU_1118).
2) D-Mannose 6-phosphate <=> D-Mannose 1-phosphate (R01818, EC 5.4.2.8). Catalysed by phosphomannomutase / phosphoglucomutase: CFU_0814, pmm (CFU_2724).
3) D-Mannose 1-phosphate <=> GDP-mannose. GTP + D-Mannose 1-phosphate <=> Diphosphate + GDP-mannose (R00885, EC 2.7.7.13). Catalysed by mannose-1-phosphate guanylyltransferase / mannose-6-phosphate isomerase: xanB, wbpW.
4) GDP-mannose => GDP-4-dehydro-6-deoxy-D-mannose. GDP-mannose <=> GDP-4-dehydro-6-deoxy-D-mannose + H2O (R00888, EC 4.2.1.47). Catalysed by GDPmannose 4,6-dehydratase: gmd (CFU_1117).
5) GDP-4-dehydro-6-deoxy-D-mannose => GDP-4-amino-4,6-dideoxy-alpha-D-mannose. GDP-4-amino-4,6-dideoxy-alpha-D-mannose + 2-Oxoglutarate <=> GDP-4-dehydro-6-deoxy-D-mannose + L-Glutamate (R10460, EC 2.6.1.102). Catalysed by perosamine synthetase: yfbE (CFU_3306).

[Reaction sequence 3]
1) GDP-mannose => GDP-4-dehydro-6-deoxy-D-mannose. Reaction R00888 (gmd), as in step 4 of reaction sequence 2.
2) GDP-4-dehydro-6-deoxy-D-mannose => GDP-6-deoxy-D-mannose. GDP-6-deoxy-D-mannose + NAD+ <=> GDP-4-dehydro-6-deoxy-D-mannose + NADH + H+ (R03397, EC 1.1.1.281). Catalysed by GDP-4-dehydro-6-deoxy-D-mannose reductase: rmd (CFU_1116). Alternatively: GDP-6-deoxy-D-mannose + NADP+ <=> GDP-4-dehydro-6-deoxy-D-mannose + NADPH + H+ (R03399, EC 1.1.1.281). Catalysed by GDP-4-dehydro-6-deoxy-D-mannose reductase: rmd.

[Further reactions]
  UDP-N-acetyl-alpha-D-glucosamine => UDP-2-acetamido-4-dehydro-2,6-dideoxyglucose. UDP-N-acetyl-alpha-D-glucosamine <=> UDP-2-acetamido-4-dehydro-2,6-dideoxyglucose + H2O (R10266, EC 4.2.1.135). Catalysed by UDP-N-acetylglucosamine 4,6-dehydratase: wbpM (CFU_0813).
  UDP-glucose => UDP-glucuronate. UDP-glucose + H2O + 2 NAD+ <=> UDP-glucuronate + 2 NADH + 2 H+ (R00286, EC 1.1.1.22). Catalysed by UDPglucose 6-dehydrogenase: udg (CFU_3744).
  CDP-4-dehydro-6-deoxy-D-glucose => CDP-4-dehydro-3,6-dideoxy-D-glucose. CDP-4-dehydro-3,6-dideoxy-D-glucose + NAD+ + H2O <=> CDP-4-dehydro-6-deoxy-D-glucose + NADH + H+ (R03391, EC 1.17.1.1). Catalysed by CDP-4-dehydro-6-deoxyglucose reductase, E3: ascD (CFU_3552).
  CDP-4-dehydro-6-deoxy-D-glucose => CDP-4-dehydro-3,6-dideoxy-D-glucose. CDP-4-dehydro-3,6-dideoxy-D-glucose + NADP+ + H2O <=> CDP-4-dehydro-6-deoxy-D-glucose + NADPH + H+ (R03392, EC 1.17.1.1). Catalysed by CDP-4-dehydro-6-deoxyglucose reductase, E3: ascD.
  UDP-N-acetyl-alpha-D-glucosamine <=> UDP-N-acetyl-D-mannosamine (R00420, EC 5.1.3.14). Catalysed by UDP-N-acetylglucosamine 2-epimerase (non-hydrolysing): wecB (CFU_3660).
  D-Glucose 1-phosphate <=> UDP-glucose. UTP + D-Glucose 1-phosphate <=> Diphosphate + UDP-glucose (R00289, EC 2.7.7.9). Catalysed by UTP--glucose-1-phosphate uridylyltransferase: galU (CFU_1296), galU2 (CFU_1997).
  N-Acetyl-alpha-D-glucosamine 1-phosphate => UDP-N-acetyl-alpha-D-glucosamine. UTP + N-Acetyl-alpha-D-glucosamine 1-phosphate <=> Diphosphate + UDP-N-acetyl-alpha-D-glucosamine (R00416, EC 2.7.7.23). Catalysed by bifunctional UDP-N-acetylglucosamine pyrophosphorylase / glucosamine-1-phosphate N-acetyltransferase: glmU (CFU_0372).

[Other genes on the map]
  galE (CFU_0831): UDP-glucose 4-epimerase [K01784; EC 5.1.3.2]
  galE2 (CFU_1885): UDP-glucose 4-epimerase [K01784; EC 5.1.3.2]

The pathway described above: O-Antigen nucleotide sugar biosynthesis - Collimonas fungivorans
KEGG pathway cfu00541
Class: Metabolism > Glycan biosynthesis and metabolism

[Modules complete in this genome]
  CMP-KDO biosynthesis, ribulose-5P => CMP-KDO (M00063)
  dTDP-L-Rha biosynthesis, Glc-1P => dTDP-L-Rha (M00793)
  GDP-D-Rha4N biosynthesis, Fru-6P => GDP-D-Rha4N (M01006)
  GDP-D-Rha biosynthesis, GDP-Man => GDP-D-Rha (M01018)
